Nitrogen metabolism in Colwellia sp. MT41
Subsystem of KBase model GCF_001444365.1, a genome-scale metabolic model of Colwellia sp. MT41. It holds 5 reactions and 5 genes.
The model file names no subsystems; reactions are grouped by the subsystem or pathway that their identifiers have in BiGG, VMH, KEGG or MetaCyc, so a group may be only a fragment of its pathway.

1. ammonium-hydroxide:NADP+ oxidoreductase, EC 1.6.6.-, 1.7.1.15, 1.7.1.4
   3 NADH + 5 H+ + Nitrite => 2 H2O + 3 NAD + NH3  (cytosol)
   Genes: CMT41_RS17840 and CMT41_RS17835 and CMT41_RS17845

2. carbonate hydro-lyase (carbon-dioxide-forming), EC 4.2.1.1
   H+ + H2CO3 <=> H2O + CO2  (cytosol)
   Genes: CMT41_RS11885
   KEGG R00132

3. nitric oxide, NAD(P)H2:oxygen oxidoreductase, EC 1.14.12.17
   NADH + 2 O2 + 2 NO <=> NAD + H+ + 2 Nitrate  (cytosol)
   Genes: CMT41_RS03190
   KEGG R05724

4. nitric oxide, NADPH2:oxygen oxidoreductase, EC 1.14.12.17
   NADPH + 2 O2 + 2 NO <=> NADP + H+ + 2 Nitrate  (cytosol)
   Genes: CMT41_RS03190
   KEGG R05725

5. Nitrite reductase (NAD(P)H), EC 1.7.1.4
   3 NADPH + 5 H+ + Nitrite => 2 H2O + 3 NADP + NH3  (cytosol)
   Genes: CMT41_RS17845 or CMT41_RS17840